CTP biosynthesis via de novo pathway in Bullifex porci

Class: Pyrimidine metabolism. Proteins placed by automatic annotation (unreviewed entries).

Sub-pathway: UDP from UMP (UMPK route)
Step 1 of 1: UMP kinase (EC 2.7.4.22). Genes: FYJ80_00205 (A0A7X2PB30)
  UMP + ATP = UDP + ADP [RHEA:24400]

Sub-pathway: CTP from UDP
Step 2 of 2: CTP synthase (glutamine hydrolyzing) (EC 6.3.4.2). Genes: pyrG (FYJ80_10120, A0A7X2TR35)
  UTP + L-glutamine + ATP + H2O = CTP + L-glutamate + ADP + phosphate + 2 H(+) [RHEA:26426]
  UTP + NH4(+) + ATP = CTP + ADP + phosphate + 2 H(+) [RHEA:16597]
  L-glutamine + H2O = L-glutamate + NH4(+) [RHEA:15889]
